Protein lipoylation via exogenous pathway in Falco tinnunculus

Class: Protein modification. Proteins placed by automatic annotation (unreviewed entries).

Sub-pathway: protein N(6)-(lipoyl)lysine from lipoate
Step 2 of 2: lipoyl amidotransferase (EC 2.3.1.200). Genes: ENSFTIG00000012860.1 (A0A8C4UXU1)
  N(6)-[(R)-lipoyl]-L-lysyl-[glycine-cleavage complex H protein] + L-lysyl-[lipoyl-carrier protein] = L-lysyl-[glycine-cleavage complex H protein] + N(6)-[(R)-lipoyl]-L-lysyl-[lipoyl-carrier protein] [RHEA:16413]
  (R)-lipoyl-5'-AMP + L-lysyl-[lipoyl-carrier protein] = N(6)-[(R)-lipoyl]-L-lysyl-[lipoyl-carrier protein] + AMP + 2 H(+) [RHEA:20473]
